Coenzyme metabolism > molybdenum cofactor biosynthesis > molybdopterin biosynthesis > sulphurylase (CNX5)
Brassica oleracea, MapMan bin assignment (PLAZA 5.0)

Identifier: 7.1.2.1
Parent bin: Coenzyme metabolism > molybdenum cofactor biosynthesis > molybdopterin biosynthesis

Genes assigned to this bin (2):
- BolC9t57438H
- BolC2t07741H
